Peptidoglycan recycling in Alteromonas genovensis

Class: Cell wall biogenesis. Proteins placed by automatic annotation (unreviewed entries).

Member: anhydro-N-acetylmuramic acid kinase (EC 2.7.1.170). Genes: anmK (GTQ48_00465, A0A6N9T9M0)
  1,6-anhydro-N-acetyl-beta-muramate + ATP + H2O = N-acetyl-D-muramate 6-phosphate + ADP + H(+) [RHEA:24952]
Member: N-acetylmuramic acid 6-phosphate etherase (EC 4.2.1.126). Genes: murQ (GTQ48_12225, A0A6N9TK59)
  N-acetyl-D-muramate 6-phosphate + H2O = N-acetyl-D-glucosamine 6-phosphate + (R)-lactate [RHEA:26410]
Member: UDP-N-acetylmuramate L-alanyl-gamma-D-glutamyl-meso-2,6-diaminoheptanedioate ligase (EC 6.3.2.45). Genes: mpl (GTQ48_10250, A0A6N9TMK7)
  UDP-N-acetyl-alpha-D-muramate + L-alanyl-gamma-D-glutamyl-meso-2,6-diaminopimelate + ATP = UDP-N-acetyl-alpha-D-muramoyl-L-alanyl-gamma-D-glutamyl-meso-2,6-diaminopimelate + ADP + phosphate + H(+) [RHEA:29563]
Other members. Genes: nagZ (GTQ48_13670, A0A6N9THE8)
